One subsystem of Penicillium chrysogenum genome-scale model (ModelSEED/ModelSEEDDatabase), a genome-scale metabolic model of Penicillium chrysogenum: 20 reactions.

1. acyl-CoA:6-APA acyltransferase, EC 2.3.1.164
   H2O + hexanoyl-CoA + isopenicillin N -> CoA + hexanoylpenicillin + L-2-aminoadipate  (peroxisome)

2. isopenicillin N amidohydrolase
   H2O + isopenicillin N -> 6-aminopenicillanate + L-2-aminoadipate  (peroxisome)

3. spontaneous conversion
   6-aminopenicillanate + CO2 -> 8-hydroxypenillic acid  (peroxisome)

4. acyl-CoA:6-APA acyltransferase, EC 2.3.1.164
   6-aminopenicillanate + phenylacetyl-CoA -> benzylpenicillin + CoA  (peroxisome)

5. penicillin amidase, EC 3.5.1.11
   benzylpenicillin + H2O -> 6-aminopenicillanate + phenylacetate  (peroxisome)

6. 4-hydroxyphenoxyacetate:CoA ligase, EC 6.2.1.30
   4-hydroxyphenoxyacetate + ATP + CoA -> 4-hydroxyphenoxyacetyl-CoA + AMP + diphosphate  (peroxisome)

7. acyl-CoA:6-APA acyltransferase, EC 2.3.1.164
   4-hydroxyphenoxyacetyl-CoA + H2O + isopenicillin N -> 4-hydroxyphenoxymethylpenicillin + CoA + L-2-aminoadipate  (peroxisome)

8. 2-hydroxyphenylacetate:CoA ligase, EC 6.2.1.30
   2-hydroxyphenylacetate + ATP + CoA -> 2-hydroxyphenylacetyl-CoA + AMP + diphosphate  (peroxisome)

9. acyl-CoA:6-APA acyltransferase, EC 2.3.1.164
   2-hydroxyphenylacetyl-CoA + H2O + isopenicillin N -> 2-hydroxybenzylpenicillin + CoA + L-2-aminoadipate  (peroxisome)

10. formation of 6-oxopiperidine-2-carboxylate
   L-2-aminoadipate <-> 6-oxopiperidine-2-carboxylate + H2O  (cytosol)

11. spontaneous conversion
   6-aminopenicillanate + CO2 -> 8-hydroxypenillic acid  (cytosol)

12. acyl-CoA:isopenicillin N N-acyltransferase, EC 2.3.1.164
   H2O + isopenicillin N + phenylacetyl-CoA -> benzylpenicillin + CoA + L-2-aminoadipate  (peroxisome)

13. L-2-aminohexanedioate:L-cysteine:L-valine ligase (AMP-forming, valine-inverting), EC 6.3.2.26
   3 ATP + H2O + L-2-aminoadipate + L-cysteine + L-valine -> 3 AMP + 3 diphosphate + N-[L-5-amino-5-carboxypentanoyl]-L-cysteinyl-D-valine  (cytosol)

14. isopenicillin-N synthase, EC 1.21.3.1
   N-[L-5-amino-5-carboxypentanoyl]-L-cysteinyl-D-valine + O2 -> 2 H2O + isopenicillin N  (cytosol)

15. acyl-CoA:6-APA acyltransferase, EC 2.3.1.164
   H2O + isopenicillin N + octanoyl-CoA -> CoA + L-2-aminoadipate + octanoylpenicillin  (peroxisome)

16. benzylpenicillin hydrolase, EC 3.5.2.6
   benzylpenicillin + H2O -> benzylpenicilloic acid  (cytosol)

17. phenoxymethylpenicillin hydrolase, EC 3.5.2.6
   H2O + phenoxymethylpenicillin -> phenoxymethylpenicilloic acid  (cytosol)

18. penicillin amidase, EC 3.5.1.11
   H2O + phenoxymethylpenicillin -> 6-aminopenicillanate + phenoxyacetate  (peroxisome)

19. phenoxyacetate:CoA ligase, EC 6.2.1.30
   ATP + CoA + phenoxyacetate -> AMP + diphosphate + phenoxyacetyl-CoA  (peroxisome)

20. acyl-CoA:6-APA acyltransferase, EC 2.3.1.164
   H2O + isopenicillin N + phenoxyacetyl-CoA -> CoA + L-2-aminoadipate + phenoxymethylpenicillin  (peroxisome)

Subsystem: Penicillin biosynthesis